One subsystem of EMBL GEMs Bacillus aquimaris TF 12 TF12, a genome-scale metabolic model of Bacillus aquimaris TF 12 TF12: 20 reactions and 20 genes.
The model file names no subsystems; reactions are grouped by the subsystem or pathway that their identifiers have in BiGG, VMH, KEGG or MetaCyc, so a group may be only a fragment of its pathway.

1. 3-deoxy-D-arabino-heptulosonate 7-phosphate synthetase, EC 2.5.1.54
   D-Erythrose 4-phosphate + H2O + Phosphoenolpyruvate -> 2-Dehydro-3-deoxy-D-arabino-heptonate 7-phosphate + Phosphate  (cytosol)
   Genes: WP_064092667.1

2. 3-dehydroquinate synthase, EC 4.2.3.4
   2-Dehydro-3-deoxy-D-arabino-heptonate 7-phosphate -> 3-Dehydroquinate + Phosphate  (cytosol)
   Genes: WP_064091029.1 or WP_064091559.1

3. 3-dehydroquinate dehydratase, irreversible, EC 4.2.1.10
   3-Dehydroquinate -> 3-Dehydroshikimate + H2O  (cytosol)
   Genes: WP_064091571.1

4. Shikimate dehydrogenase, EC 1.1.1.282
   3-Dehydroshikimate + H+ + NADPH <-> NADP+ + Shikimate  (cytosol)
   Genes: WP_082892652.1

5. Shikimate kinase, EC 2.7.1.71
   ATP + Shikimate -> ADP + H+ + Shikimate 5-phosphate  (cytosol)
   Genes: WP_064091559.1

6. 3-phosphoshikimate 1-carboxyvinyltransferase, EC 2.5.1.19
   Phosphoenolpyruvate + Shikimate 5-phosphate <-> 5-O-(1-Carboxyvinyl)-3-phosphoshikimate + Phosphate  (cytosol)
   Genes: WP_064091033.1

7. Chorismate synthase, EC 4.2.3.5
   5-O-(1-Carboxyvinyl)-3-phosphoshikimate -> Chorismate + Phosphate  (cytosol)
   Genes: WP_064091028.1

8. Anthranilate synthase, EC 4.1.3.27
   Chorismate + L-Glutamine -> Anthranilate + L-Glutamate + H+ + Pyruvate  (cytosol)
   Genes: WP_064091275.1 or WP_064091277.1 or (WP_064091277.1 and WP_064091278.1)

9. Anthranilate phosphoribosyltransferase, EC 2.4.2.18
   Anthranilate + 5-Phospho-alpha-D-ribose 1-diphosphate -> Diphosphate + N-(5-Phospho-D-ribosyl)anthranilate  (cytosol)
   Genes: WP_064091276.1 or WP_064091277.1

10. Phosphoribosylanthranilate isomerase (irreversible), EC 5.3.1.24
   N-(5-Phospho-D-ribosyl)anthranilate -> 1-(2-Carboxyphenylamino)-1-deoxy-D-ribulose 5-phosphate  (cytosol)
   Genes: WP_064091274.1

11. Indole-3-glycerol-phosphate synthase, EC 4.1.1.48
   1-(2-Carboxyphenylamino)-1-deoxy-D-ribulose 5-phosphate + H+ -> C'-(3-Indolyl)-glycerol 3-phosphate + CO2 + H2O  (cytosol)
   Genes: WP_064091275.1

12. Tryptophan synthase (indoleglycerol phosphate), EC 4.2.1.20
   C'-(3-Indolyl)-glycerol 3-phosphate + L-Serine -> Glyceraldehyde 3-phosphate + H2O + L-Tryptophan  (cytosol)
   Genes: WP_064091273.1 and WP_064091363.1

13. Tryptophan synthase (indoleglycerol phosphate), EC 4.2.1.20
   C'-(3-Indolyl)-glycerol 3-phosphate -> Glyceraldehyde 3-phosphate + Indole  (cytosol)
   Genes: WP_064091363.1

14. Tryptophan synthase (indole), EC 4.2.1.20
   Indole + L-Serine -> H2O + L-Tryptophan  (cytosol)
   Genes: WP_064091273.1

15. Phenylalanine transaminase, EC 2.6.1.9
   2-Oxoglutarate + L-Phenylalanine <-> L-Glutamate + Phenylpyruvate  (cytosol)
   Genes: WP_064091031.1 or WP_064093024.1

16. Tyrosine transaminase, EC 2.6.1.1, 2.6.1.5, 2.6.1.57
   2-Oxoglutarate + L-Tyrosine <-> 3-(4-Hydroxyphenyl)pyruvate + L-Glutamate  (cytosol)
   Genes: WP_064091031.1 or WP_064093024.1

17. Indolepyruvate ferredoxin oxidoreductase (hydroxyphenylpyvurate)
   3-(4-Hydroxyphenyl)pyruvate + CoA + Ferredoxin (oxidized form 4:2) <-> CO2 + H+ + 4 Hydroxyphenylacetyl CoA C29H42N7O18P3S + Ferredoxin (reduced form 4:2)  (cytosol)

18. Chorismate mutase, EC 5.4.99.5
   Chorismate -> Prephenate  (cytosol)
   Genes: WP_064091030.1 or WP_064092496.1 or WP_064092667.1

19. Prephenate dehydrogenase, EC 1.3.1.12
   NAD+ + Prephenate -> 3-(4-Hydroxyphenyl)pyruvate + CO2 + NADH  (cytosol)
   Genes: WP_064091032.1

20. Prephenate dehydratase, EC 4.2.1.91
   H+ + Prephenate -> CO2 + H2O + Phenylpyruvate  (cytosol)
   Genes: WP_064092495.1

Subsystem: Tyrosine, Tryptophan, and Phenylalanine Metabolism